Organism: Panicum hallii
Source: MapMan bin assignment (PLAZA 5.0)

Genes assigned to this bin (2):
- Pahal.1G048300
- Pahal.3G492100

MapMan bin: RNA processing > RNA modification > thiolation > CTU1-URM1 pathway > mercaptopyruvate sulfurtransferase (MST/RDH)
Identifier: 16.5.5.1.1
Parent bin: RNA processing > RNA modification > thiolation > CTU1-URM1 pathway
